One subsystem of EMBL GEMs Occidentia massiliensis Os18, a genome-scale metabolic model of Occidentia massiliensis Os18: 7 reactions and 3 genes.
The model file names no subsystems; reactions are grouped by the subsystem or pathway that their identifiers have in BiGG, VMH, KEGG or MetaCyc, so a group may be only a fragment of its pathway.

1. Dihydrofolate reductase
   7,8-Dihydrofolate + NADP+ <-> NADPH + Folate  (cytosol)

2. Methylenetetrahydrofolate dehydrogenase (NADP), EC 1.5.1.5
   5,10-Methylenetetrahydrofolate + NADP+ <-> 5,10-Methenyltetrahydrofolate + NADPH  (cytosol)
   Genes: WP_019231256.1

3. Methenyltetrahydrofolate cyclohydrolase, EC 3.5.4.9
   H2O + 5,10-Methenyltetrahydrofolate <-> 10-Formyltetrahydrofolate + H+  (cytosol)
   Genes: WP_019231256.1

4. Formyltetrahydrofolate deformylase, EC 3.5.1.10
   10-Formyltetrahydrofolate + H2O -> Formate + H+ + 5,6,7,8-Tetrahydrofolate  (cytosol)

5. Formate-tetrahydrofolate ligase, EC 6.3.4.3
   ATP + Formate + 5,6,7,8-Tetrahydrofolate -> 10-Formyltetrahydrofolate + ADP + Phosphate  (cytosol)
   Genes: WP_019231256.1

6. Tetrahydrofolate aminomethyltransferase, EC 2.1.2.10
   H2O + 5,10-Methenyltetrahydrofolate -> 5-Formyltetrahydrofolate + H+  (cytosol)
   Genes: WP_019230912.1

7. 5 formethyltetrahydrofolate cyclo ligase, EC 6.3.3.2
   5-Formyltetrahydrofolate + ATP -> ADP + 5,10-Methenyltetrahydrofolate + Phosphate  (cytosol)
   Genes: WP_019230984.1

Subsystem: Folate Metabolism